Fatty acid degradation - Delphinus delphis (saddleback dolphin)
KEGG pathway ddp00071
Organism: Delphinus delphis (saddleback dolphin) (Eukaryotes > Animals > Mammals > Artiodactyla)
Genes are placed on KEGG's reference pathway by orthology. The organism may not use every step.
Class: Metabolism > Lipid metabolism

beta-Oxidation (module M00087, complete in this genome):
Step 1: Palmitoyl-CoA => trans-Hexadec-2-enoyl-CoA. Palmitoyl-CoA + FAD <=> trans-Hexadec-2-enoyl-CoA + FADH2 (R01279, EC 1.3.3.6, 1.3.8.7, 1.3.8.8, 1.3.8.9). Catalysed by acyl-CoA oxidase: ACOX1 (132414028), ACOX3 (132426185); acyl-CoA dehydrogenase: ACADM (132433200); long-chain-acyl-CoA dehydrogenase: ACADL (132428394); very long chain acyl-CoA dehydrogenase: ACADVL (132414423).
Step 2: trans-Hexadec-2-enoyl-CoA <=> (S)-3-Hydroxyhexadecanoyl-CoA. (S)-3-Hydroxyhexadecanoyl-CoA <=> trans-Hexadec-2-enoyl-CoA + H2O (R04738, EC 4.2.1.17). Catalysed by enoyl-CoA hydratase: ECHS1 (132439506); enoyl-CoA hydratase / 3-hydroxyacyl-CoA dehydrogenase / 3,2-trans-enoyl-CoA isomerase: EHHADH (132424863); enoyl-CoA hydratase / long-chain 3-hydroxyacyl-CoA dehydrogenase: HADHA (132435067).
Step 3: (S)-3-Hydroxyhexadecanoyl-CoA <=> 3-Oxopalmitoyl-CoA. (S)-3-Hydroxyhexadecanoyl-CoA + NAD+ <=> 3-Oxopalmitoyl-CoA + NADH + H+ (R04737, EC 1.1.1.211, 1.1.1.35). Catalysed by 3-hydroxyacyl-CoA dehydrogenase: HADH (132426099); enoyl-CoA hydratase / 3-hydroxyacyl-CoA dehydrogenase / 3,2-trans-enoyl-CoA isomerase: EHHADH; enoyl-CoA hydratase / long-chain 3-hydroxyacyl-CoA dehydrogenase: HADHA.
Step 4: 3-Oxopalmitoyl-CoA <=> Tetradecanoyl-CoA + Acetyl-CoA. Tetradecanoyl-CoA + Acetyl-CoA <=> CoA + 3-Oxopalmitoyl-CoA (R03991, EC 2.3.1.16). Catalysed by acetyl-CoA acyltransferase 2: ACAA2 (132436278); acetyl-CoA acyltransferase: HADHB (132435068); acetyl-CoA acyltransferase 1: ACAA1 (132432155).
Step 5: Tetradecanoyl-CoA => trans-Tetradec-2-enoyl-CoA. Tetradecanoyl-CoA + FAD <=> trans-Tetradec-2-enoyl-CoA + FADH2 (R03990, EC 1.3.3.6, 1.3.8.7, 1.3.8.8, 1.3.8.9). Catalysed by acyl-CoA oxidase: ACOX1, ACOX3; acyl-CoA dehydrogenase: ACADM; long-chain-acyl-CoA dehydrogenase: ACADL; very long chain acyl-CoA dehydrogenase: ACADVL.
Step 6: trans-Tetradec-2-enoyl-CoA <=> (S)-3-Hydroxytetradecanoyl-CoA. (S)-3-Hydroxytetradecanoyl-CoA <=> trans-Tetradec-2-enoyl-CoA + H2O (R04740, EC 4.2.1.17). Catalysed by enoyl-CoA hydratase: ECHS1; enoyl-CoA hydratase / 3-hydroxyacyl-CoA dehydrogenase / 3,2-trans-enoyl-CoA isomerase: EHHADH; enoyl-CoA hydratase / long-chain 3-hydroxyacyl-CoA dehydrogenase: HADHA.
Step 7: (S)-3-Hydroxytetradecanoyl-CoA <=> 3-Oxotetradecanoyl-CoA. (S)-3-Hydroxytetradecanoyl-CoA + NAD+ <=> 3-Oxotetradecanoyl-CoA + NADH (R04739, EC 1.1.1.211, 1.1.1.35). Catalysed by 3-hydroxyacyl-CoA dehydrogenase: HADH; enoyl-CoA hydratase / 3-hydroxyacyl-CoA dehydrogenase / 3,2-trans-enoyl-CoA isomerase: EHHADH; enoyl-CoA hydratase / long-chain 3-hydroxyacyl-CoA dehydrogenase: HADHA.
Step 8: 3-Oxotetradecanoyl-CoA <=> Lauroyl-CoA + Acetyl-CoA. Lauroyl-CoA + Acetyl-CoA <=> CoA + 3-Oxotetradecanoyl-CoA (R03858, EC 2.3.1.16). Catalysed by acetyl-CoA acyltransferase 2: ACAA2; acetyl-CoA acyltransferase: HADHB; acetyl-CoA acyltransferase 1: ACAA1.
Step 9: Lauroyl-CoA => 2-trans-Dodecenoyl-CoA. Lauroyl-CoA + FAD <=> 2-trans-Dodecenoyl-CoA + FADH2 (R03857, EC 1.3.3.6, 1.3.8.7, 1.3.8.8). Catalysed by acyl-CoA oxidase: ACOX1, ACOX3; acyl-CoA dehydrogenase: ACADM; long-chain-acyl-CoA dehydrogenase: ACADL.
Step 10: 2-trans-Dodecenoyl-CoA <=> (S)-3-Hydroxydodecanoyl-CoA. (S)-3-Hydroxydodecanoyl-CoA <=> 2-trans-Dodecenoyl-CoA + H2O (R04170, EC 4.2.1.17). Catalysed by enoyl-CoA hydratase: ECHS1; enoyl-CoA hydratase / 3-hydroxyacyl-CoA dehydrogenase / 3,2-trans-enoyl-CoA isomerase: EHHADH; enoyl-CoA hydratase / long-chain 3-hydroxyacyl-CoA dehydrogenase: HADHA.
Step 11: (S)-3-Hydroxydodecanoyl-CoA <=> 3-Oxododecanoyl-CoA. (S)-3-Hydroxydodecanoyl-CoA + NAD+ <=> 3-Oxododecanoyl-CoA + NADH + H+ (R04741, EC 1.1.1.211, 1.1.1.35). Catalysed by 3-hydroxyacyl-CoA dehydrogenase: HADH; enoyl-CoA hydratase / 3-hydroxyacyl-CoA dehydrogenase / 3,2-trans-enoyl-CoA isomerase: EHHADH; enoyl-CoA hydratase / long-chain 3-hydroxyacyl-CoA dehydrogenase: HADHA.
Step 12: 3-Oxododecanoyl-CoA <=> Decanoyl-CoA + Acetyl-CoA. Decanoyl-CoA + Acetyl-CoA <=> CoA + 3-Oxododecanoyl-CoA (R04742, EC 2.3.1.16). Catalysed by acetyl-CoA acyltransferase 2: ACAA2; acetyl-CoA acyltransferase: HADHB; acetyl-CoA acyltransferase 1: ACAA1.
Step 13: Decanoyl-CoA => trans-Dec-2-enoyl-CoA. Decanoyl-CoA + FAD <=> trans-Dec-2-enoyl-CoA + FADH2 (R04754, EC 1.3.3.6, 1.3.8.7, 1.3.8.8). Catalysed by acyl-CoA oxidase: ACOX1, ACOX3; acyl-CoA dehydrogenase: ACADM; long-chain-acyl-CoA dehydrogenase: ACADL.
Step 14: trans-Dec-2-enoyl-CoA <=> (S)-Hydroxydecanoyl-CoA. (S)-Hydroxydecanoyl-CoA <=> trans-Dec-2-enoyl-CoA + H2O (R04744, EC 4.2.1.17). Catalysed by enoyl-CoA hydratase: ECHS1; enoyl-CoA hydratase / 3-hydroxyacyl-CoA dehydrogenase / 3,2-trans-enoyl-CoA isomerase: EHHADH; enoyl-CoA hydratase / long-chain 3-hydroxyacyl-CoA dehydrogenase: HADHA.
Step 15: (S)-Hydroxydecanoyl-CoA <=> 3-Oxodecanoyl-CoA. (S)-Hydroxydecanoyl-CoA + NAD+ <=> 3-Oxodecanoyl-CoA + NADH + H+ (R04743, EC 1.1.1.211, 1.1.1.35). Catalysed by 3-hydroxyacyl-CoA dehydrogenase: HADH; enoyl-CoA hydratase / 3-hydroxyacyl-CoA dehydrogenase / 3,2-trans-enoyl-CoA isomerase: EHHADH; enoyl-CoA hydratase / long-chain 3-hydroxyacyl-CoA dehydrogenase: HADHA.
Step 16: 3-Oxodecanoyl-CoA <=> Octanoyl-CoA + Acetyl-CoA. Octanoyl-CoA + Acetyl-CoA <=> CoA + 3-Oxodecanoyl-CoA (R03778, EC 2.3.1.16). Catalysed by acetyl-CoA acyltransferase 2: ACAA2; acetyl-CoA acyltransferase: HADHB; acetyl-CoA acyltransferase 1: ACAA1.
Step 17: Octanoyl-CoA => trans-Oct-2-enoyl-CoA. Octanoyl-CoA + FAD <=> trans-Oct-2-enoyl-CoA + FADH2 (R03777, EC 1.3.3.6, 1.3.8.7, 1.3.8.8). Catalysed by acyl-CoA oxidase: ACOX1, ACOX3; acyl-CoA dehydrogenase: ACADM; long-chain-acyl-CoA dehydrogenase: ACADL.
Step 18: trans-Oct-2-enoyl-CoA <=> (S)-3-Hydroxyoctanoyl-CoA. (S)-3-Hydroxyoctanoyl-CoA <=> trans-Oct-2-enoyl-CoA + H2O (R04746, EC 4.2.1.17). Catalysed by enoyl-CoA hydratase: ECHS1; enoyl-CoA hydratase / 3-hydroxyacyl-CoA dehydrogenase / 3,2-trans-enoyl-CoA isomerase: EHHADH; enoyl-CoA hydratase / long-chain 3-hydroxyacyl-CoA dehydrogenase: HADHA.
Step 19: (S)-3-Hydroxyoctanoyl-CoA <=> 3-Oxooctanoyl-CoA. (S)-3-Hydroxyoctanoyl-CoA + NAD+ <=> 3-Oxooctanoyl-CoA + NADH + H+ (R04745, EC 1.1.1.211, 1.1.1.35). Catalysed by 3-hydroxyacyl-CoA dehydrogenase: HADH; enoyl-CoA hydratase / 3-hydroxyacyl-CoA dehydrogenase / 3,2-trans-enoyl-CoA isomerase: EHHADH; enoyl-CoA hydratase / long-chain 3-hydroxyacyl-CoA dehydrogenase: HADHA.
Step 20: 3-Oxooctanoyl-CoA <=> Hexanoyl-CoA + Acetyl-CoA. Hexanoyl-CoA + Acetyl-CoA <=> CoA + 3-Oxooctanoyl-CoA (R04747, EC 2.3.1.16). Catalysed by acetyl-CoA acyltransferase 2: ACAA2; acetyl-CoA acyltransferase: HADHB; acetyl-CoA acyltransferase 1: ACAA1.
Step 21: Hexanoyl-CoA => trans-Hex-2-enoyl-CoA. Hexanoyl-CoA + FAD <=> trans-Hex-2-enoyl-CoA + FADH2 (R04751, EC 1.3.3.6, 1.3.8.1, 1.3.8.5, 1.3.8.7, 1.3.8.8). Catalysed by acyl-CoA oxidase: ACOX1, ACOX3; butyryl-CoA dehydrogenase: ACADS (132435941); acyl-CoA dehydrogenase: ACADM; long-chain-acyl-CoA dehydrogenase: ACADL; short-chain 2-methylacyl-CoA dehydrogenase: ACADSB (132439551).
Step 22: trans-Hex-2-enoyl-CoA <=> (S)-Hydroxyhexanoyl-CoA. (S)-Hydroxyhexanoyl-CoA <=> trans-Hex-2-enoyl-CoA + H2O (R04749, EC 4.2.1.17). Catalysed by enoyl-CoA hydratase: ECHS1; enoyl-CoA hydratase / 3-hydroxyacyl-CoA dehydrogenase / 3,2-trans-enoyl-CoA isomerase: EHHADH; enoyl-CoA hydratase / long-chain 3-hydroxyacyl-CoA dehydrogenase: HADHA.
Step 23: (S)-Hydroxyhexanoyl-CoA <=> 3-Oxohexanoyl-CoA. (S)-Hydroxyhexanoyl-CoA + NAD+ <=> 3-Oxohexanoyl-CoA + NADH + H+ (R04748, EC 1.1.1.211, 1.1.1.35). Catalysed by 3-hydroxyacyl-CoA dehydrogenase: HADH; enoyl-CoA hydratase / 3-hydroxyacyl-CoA dehydrogenase / 3,2-trans-enoyl-CoA isomerase: EHHADH; enoyl-CoA hydratase / long-chain 3-hydroxyacyl-CoA dehydrogenase: HADHA.
Step 24: 3-Oxohexanoyl-CoA <=> Butanoyl-CoA + Acetyl-CoA. Acetyl-CoA + Butanoyl-CoA <=> CoA + 3-Oxohexanoyl-CoA (R01177, EC 2.3.1.16, 2.3.1.9). Catalysed by acetyl-CoA C-acetyltransferase: ACAT1 (132429554), ACAT2 (132436806); acetyl-CoA acyltransferase 2: ACAA2; acetyl-CoA acyltransferase: HADHB; acetyl-CoA acyltransferase 1: ACAA1.
Step 25: Butanoyl-CoA => Crotonoyl-CoA. Butanoyl-CoA + FAD <=> FADH2 + Crotonoyl-CoA (R01175, EC 1.3.3.6, 1.3.8.1, 1.3.8.7). Catalysed by acyl-CoA oxidase: ACOX1, ACOX3; butyryl-CoA dehydrogenase: ACADS; acyl-CoA dehydrogenase: ACADM; short-chain 2-methylacyl-CoA dehydrogenase: ACADSB.
Step 26: Crotonoyl-CoA <=> (S)-3-Hydroxybutanoyl-CoA. (S)-3-Hydroxybutanoyl-CoA <=> Crotonoyl-CoA + H2O (R03026, EC 4.2.1.17). Catalysed by enoyl-CoA hydratase: ECHS1; enoyl-CoA hydratase / 3-hydroxyacyl-CoA dehydrogenase / 3,2-trans-enoyl-CoA isomerase: EHHADH; enoyl-CoA hydratase / long-chain 3-hydroxyacyl-CoA dehydrogenase: HADHA.
Step 27: (S)-3-Hydroxybutanoyl-CoA <=> Acetoacetyl-CoA. (S)-3-Hydroxybutanoyl-CoA + NAD+ <=> Acetoacetyl-CoA + NADH + H+ (R01975, EC 1.1.1.35). Catalysed by 3-hydroxyacyl-CoA dehydrogenase: HADH; enoyl-CoA hydratase / 3-hydroxyacyl-CoA dehydrogenase / 3,2-trans-enoyl-CoA isomerase: EHHADH.
Step 28: Acetoacetyl-CoA <=> Acetyl-CoA. 2 Acetyl-CoA <=> CoA + Acetoacetyl-CoA (R00238, EC 2.3.1.16, 2.3.1.9). Catalysed by acetyl-CoA C-acetyltransferase: ACAT1, ACAT2; acetyl-CoA acyltransferase 2: ACAA2; acetyl-CoA acyltransferase: HADHB; acetyl-CoA acyltransferase 1: ACAA1.

Further reactions:
- Hexadecanoic acid <=> Palmitoyl-CoA. ATP + Hexadecanoic acid + CoA <=> AMP + Palmitoyl-CoA + Diphosphate (R01280, EC 6.2.1.3). Catalysed by long-chain-fatty-acid---CoA ligase: ACSL1 (132417552), ACSL4 (132418830), ACSL6 (132423307), ACSL3 (132428337), ACSL5 (132439601); long-chain-fatty-acid---CoA ligase: ACSBG1 (132420783), ACSBG2 (132422686).
- L-Palmitoylcarnitine => Palmitoyl-CoA. Palmitoyl-CoA + L-Carnitine <=> CoA + L-Palmitoylcarnitine (R01923, EC 2.3.1.21). Catalysed by carnitine O-palmitoyltransferase 1, liver isoform: CPT1A (132430146); carnitine O-palmitoyltransferase 2: CPT2 (132432181); carnitine O-palmitoyltransferase 1, muscle isoform: CPT1B (132434186); carnitine O-palmitoyltransferase 1, brain isoform: CPT1C (132416592).
- Glutaryl-CoA => Crotonoyl-CoA. Glutaryl-CoA + FAD <=> FADH2 + Crotonoyl-CoA + CO2 (R02487, EC 1.3.8.6). Catalysed by glutaryl-CoA dehydrogenase: GCDH (132422833).
- cis,cis-3,6-Dodecadienoyl-CoA <=> trans,cis-Lauro-2,6-dienoyl-CoA (R04756, EC 5.3.3.8). Catalysed by enoyl-CoA hydratase / 3-hydroxyacyl-CoA dehydrogenase / 3,2-trans-enoyl-CoA isomerase: EHHADH; Delta3-Delta2-enoyl-CoA isomerase: ECI1 (132437928); Delta3-Delta2-enoyl-CoA isomerase: ECI2 (132432861).
- Primary alcohol <=> Aldehyde. Primary alcohol + NAD+ <=> Aldehyde + NADH + H+ (R00623, EC 1.1.1.1). Catalysed by S-(hydroxymethyl)glutathione dehydrogenase / alcohol dehydrogenase: 132425754; alcohol dehydrogenase 1/7: 132425753; alcohol dehydrogenase 4: 132425677.
- Aldehyde <=> Fatty acid. Aldehyde + NAD+ + H2O <=> Fatty acid + NADH + H+ (R00631, EC 1.2.1.3). Catalysed by aldehyde dehydrogenase (NAD+): ALDH3A2 (132414154), ALDH1B1 (132427231), ALDH2 (132435920); aldehyde dehydrogenase family 9 member A1: ALDH9A1 (132439008); aldehyde dehydrogenase family 7 member A1: ALDH7A1 (132423325).
- Fatty acid => omega-Hydroxy fatty acid. Fatty acid + Oxygen + [Reduced NADPH---hemoprotein reductase] <=> omega-Hydroxy fatty acid + [Oxidized NADPH---hemoprotein reductase] + H2O (R01348, EC 1.14.14.80). Catalysed by long-chain fatty acid omega-monooxygenase: CYP2U1 (132426096); long-chain fatty acid omega-monooxygenase: 132431875, 132431929.

Modules complete in this genome:
- beta-Oxidation, acyl-CoA synthesis (M00086)
- beta-Oxidation (M00087)
